# Polyketide sugar unit biosynthesis - Microbacterium wangruii
KEGG pathway mwn00523
Organism: Microbacterium wangruii (Prokaryotes > Bacteria > Actinomycetota > Microbacterium)
Projected from a reference pathway through KEGG orthologs, so not all of it need apply to this organism.
Only part of this genome's gene assignments is listed here.
Class: Metabolism > Metabolism of terpenoids and polyketides

[dTDP-L-Rha biosynthesis, Glc-1P => dTDP-L-Rha (module M00793, complete in this genome)]
1) D-Glucose 1-phosphate => dTDP-glucose. Reaction R02328.
2) dTDP-glucose => dTDP-4-oxo-6-deoxy-D-glucose. dTDP-glucose <=> dTDP-4-oxo-6-deoxy-D-glucose + H2O (R06513, EC 4.2.1.46). Catalysed by dTDP-glucose 4,6-dehydratase: rfbB (QNO26_11575).
3) dTDP-4-oxo-6-deoxy-D-glucose <=> dTDP-4-dehydro-beta-L-rhamnose (R06514, EC 5.1.3.13). Catalysed by dTDP-4-dehydrorhamnose 3,5-epimerase/reductase: rfbD (QNO26_11580).
4) dTDP-4-dehydro-beta-L-rhamnose => dTDP-L-rhamnose. dTDP-L-rhamnose + NADP+ <=> dTDP-4-dehydro-beta-L-rhamnose + NADPH + H+ (R02777, EC 1.1.1.133). Catalysed by dTDP-4-dehydrorhamnose 3,5-epimerase/reductase: rfbD.

[Modules complete in this genome]
* dTDP-L-Rha biosynthesis, Glc-1P => dTDP-L-Rha (M00793)
